Gluconeogenesis in Caloramator E03

Genome GCF_006016075.1 (Clostridia); 2 of 6 orthologous groups present.

- PpsA, Phosphoenolpyruvate synthase/pyruvate phosphate dikinase (COG0574; EC 2.7.9.1;EC 2.7.9.2): FDN13_RS01055 (WP_138978480.1, 878 aa)
  pyruvate + phosphate + ATP = phosphoenolpyruvate + AMP + diphosphate + H(+); pyruvate + ATP + H2O = phosphoenolpyruvate + AMP + phosphate + 2 H(+)
- PckA, Phosphoenolpyruvate carboxykinase, ATP-dependent (COG1866; EC 4.1.1.49): FDN13_RS01770 (WP_138978605.1, 524 aa)
  oxaloacetate + ATP = phosphoenolpyruvate + ADP + CO2
Not found in this genome: PckG (COG1274), Fbp (COG0158), FbpC (COG3855), SuhB (COG0483)
